L-serine biosynthesis in Shewanella woodyi ATCC 51908

Class: Amino-acid biosynthesis. Proteins placed by automatic annotation (unreviewed entries).

Sub-pathway: L-serine from 3-phospho-D-glycerate
Step 1 of 3: phosphoglycerate dehydrogenase (EC 1.1.1.95); 2-oxoglutarate reductase (EC 1.1.1.399). Genes: Swoo_3889 (B1KFH2)
  (2R)-3-phosphoglycerate + NAD(+) = 3-phosphooxypyruvate + NADH + H(+) [RHEA:12641]
  (R)-2-hydroxyglutarate + NAD(+) = 2-oxoglutarate + NADH + H(+) [RHEA:49612]
Step 3 of 3: phosphoserine phosphatase (EC 3.1.3.3). Genes: Swoo_3544 (B1KRP3)
  O-phospho-D-serine + H2O = D-serine + phosphate [RHEA:24873]
  O-phospho-L-serine + H2O = L-serine + phosphate [RHEA:21208]
